DUMP biosynthesis in Actinoplanes missouriensis 431

Class: Pyrimidine metabolism. Proteins placed by automatic annotation (unreviewed entries).

Sub-pathway: dUMP from dCTP
Step 1 of 1: dCTP deaminase (dUMP-forming) (EC 3.5.4.30). Genes: dcd (AMIS_590, I0GWZ2)
  dCTP + 2 H2O = dUMP + NH4(+) + diphosphate [RHEA:19205]

Sub-pathway: dUMP from dCTP (dUTP route)
Step 2 of 2: dUTP diphosphatase (EC 3.6.1.23). Genes: dut (AMIS_68510, I0HGD4)
  dUTP + H2O = dUMP + diphosphate + H(+) [RHEA:10248]
